# Photosynthesis > photophosphorylation > cytochrome b6/f complex > assembly > CCS cytochrome f/c6 maturation system (system II) > assembly factor (Ccs1/CcsB)

Organism: Micromonas commoda
Source: MapMan bin assignment (PLAZA 5.0)

Genes assigned to this bin (1):
- MCO11G018

Identifier: 1.1.2.9.2.2
Parent bin: Photosynthesis > photophosphorylation > cytochrome b6/f complex > assembly > CCS cytochrome f/c6 maturation system (system II)
